Amino sugar and nucleotide sugar metabolism in Chimaeribacter arupi
Subsystem of 2060066.9 (emmamglass/ProbioticsAndWomensHealth), a genome-scale metabolic model of Chimaeribacter arupi. It holds 22 reactions and 29 genes.
The model file names no subsystems; reactions are grouped by the subsystem or pathway that their identifiers have in BiGG, VMH, KEGG or MetaCyc, so a group may be only a fragment of its pathway.
The model names genes by KEGG entries, such as smar:SM39_4819. These are probably homologs, not this organism's own genes.

1. chitobiose N-acetylglucosaminohydrolase (rxn15005_c), EC 3.2.1.52
   Chitobiose + H2O <=> 2 N-Acetyl-beta-D-glucosamine  (cytosol)
   Genes: smar:SM39_4819 or ymo:HRD69_11430 or aaxa:NCTC10138_00181 or abra:BN85314460 or serf:L085_19090 or gdj:Gdia_1396

2. Protein-N(pai)-phosphohistidine:sugar N(pai)-phosphotransferase (rxn15535_c), EC 2.7.1.69
   N-Acetyl-beta-D-glucosamine + Protein N-pros-phosphohistidine <=> N-Acetyl-D-glucosamine 6-phosphate + Protein histidine  (cytosol)
   Genes: rox:BV494_11025

3. N-Acetyl-D-glucosamine 6-phosphate 2-epimerase (rxn01506_c), EC 5.1.3.9
   N-Acetyl-D-glucosamine 6-phosphate <=> N-Acetylmannosamine 6-phosphate  (cytosol)
   Genes: len:LEP3755_23670 or lbo:LBWT_22030

4. N-Acetyl-D-glucosamine-6-phosphate amidohydrolase (rxn01484_c), EC 3.5.1.25
   H2O + N-Acetyl-D-glucosamine 6-phosphate <=> Acetate + D-Glucosamine phosphate  (cytosol)
   Genes: arq:BWQ92_09365 or smac:SMDB11_0471

5. D-Glucosamine-6-Phosphate Aminohydrolase (Ketol Isomerizing) (rxn15061_c), EC 3.5.99.6
   H2O + D-Glucosamine phosphate <=> 6-O-phosphonato-beta-D-fructofuranose + NH3  (cytosol)
   Genes: rah:Rahaq_3184

6. Glucosamine-Phosphate N-Acetyltransferase (rxn33205_c), EC 2.3.1.4
   Acetyl-CoA + D-Glucosamine phosphate => CoA + H+ + N-Acetyl-D-glucosamine 6-phosphate  (cytosol)
   Genes: nbv:T478_0464

7. Atp:N-Acetyl-D-Glucosamine 6-Phosphotransferase (rxn15155_c), EC 2.7.1.59
   ATP + N-Acetyl-beta-D-glucosamine <=> ADP + H+ + N-Acetyl-D-glucosamine 6-phosphate  (cytosol)
   Genes: smar:SM39_1479

8. N-Acetylmuramate 6-Phosphate Hydro-Lyase (N-Acetyl-D-Glucosamine 6-Phosphate Forming) (rxn15745_c), EC 4.2.1.126
   2-acetamido-3-O-[(1R)-1-carboxylatoethyl]-2-deoxy-6-O-phosphonato-beta-D-glucopyranose + H2O <=> D-Lactate + N-Acetyl-D-glucosamine 6-phosphate  (cytosol)
   Genes: sof:NCTC11214_03002

9. Phosphoglucosamine Mutase (rxn32450_c), EC 5.4.2.10
   D-Glucosamine phosphate <=> D-Glucosamine1-phosphate  (cytosol)
   Genes: rah:Rahaq_0482

10. Glucosamine-1-Phosphate N-Acetyltransferase (rxn30020_c), EC 2.3.1.157
   D-Glucosamine1-phosphate + Acetyl-CoA => CoA + H+ + N-Acetyl-D-glucosamine1-phosphate  (cytosol)
   Genes: rox:BV494_16770

11. Udp-N-Acetylglucosamine Diphosphorylase (rxn30068_c), EC 2.7.7.23
   N-Acetyl-D-glucosamine1-phosphate + UTP <=> PPi + UDP-N-acetylglucosamine  (cytosol)
   Genes: rox:BV494_16770

12. UDP-N-acetyl-D-glucosamine:NAD+ 6-oxidoreductase (rxn00298_c), EC 1.1.1.136
   H2O + 2 NAD + UDP-N-acetylglucosamine <=> UDP-N-acetyl-D-glucosaminouronate + 2 NADH + 3 H+  (cytosol)
   Genes: spav:Spa2297_21385

13. Phosphoenolpyruvate:Udp-N-Acetyl-D-Glucosamine 1-Carboxyvinyl-Transferase (rxn00461_c), EC 2.5.1.7
   UDP-N-acetylglucosamine + Phosphoenolpyruvate => UDP-N-acetylglucosamine enolpyruvate + Phosphate  (cytosol)
   Genes: mpli:E1742_16830 or slq:M495_21930 or bsd:BLASA_2390

14. UDP-N-acetylmuramate:NADP+ oxidoreductase (rxn02285_c), EC 1.1.1.158, 1.3.1.98
   NADP + UDP-MurNAc <=> NADPH + H+ + UDP-N-acetylglucosamine enolpyruvate  (cytosol)
   Genes: rox:BV494_18280

15. UDP-N-acetylmuramate:NADP+ oxidoreductase (rxn02284_c), EC 1.1.1.158, 1.3.1.98
   UDP-MurNAc + NAD <=> NADH + H+ + UDP-N-acetylglucosamine enolpyruvate  (cytosol)
   Genes: rox:BV494_18280

16. UDP-N-acetyl-D-glucosamine 2-epimerase (rxn00297_c), EC 5.1.3.14
   UDP-N-acetylglucosamine <=> UDP-N-acetyl-D-mannosamine  (cytosol)
   Genes: smw:SMWW4_v1c01730

17. UDP-N-acetyl-D-mannosamine:NAD+ 1-oxidoreductase (rxn02377_c), EC 1.1.1.-, 1.1.1.336
   UDP-N-acetyl-D-mannosamine + H2O + 2 NAD <=> UDP-N-acetyl-D-mannosaminouronate + 2 NADH + 3 H+  (cytosol)
   Genes: yro:CH64_2761

18. Protein-N(pai)-phosphohistidine:sugar N(pai)-phosphotransferase (rxn15746_c), EC 2.7.1.69
   N-Acetylmuramate + Protein N-pros-phosphohistidine <=> Protein histidine + 2-acetamido-3-O-[(1R)-1-carboxylatoethyl]-2-deoxy-6-O-phosphonato-beta-D-glucopyranose  (cytosol)
   Genes: smar:SM39_3061

19. CDP-4-dehydro-3,6-dideoxy-D-glucose:NAD+ 3-oxydoreductase (rxn02432_c), EC 1.17.1.1
   CDP-4-dehydro-3,6-dideoxy-D-glucose + H2O + NAD <=> CDP-4-dehydro-6-deoxy-D-glucose + NADH + H+  (cytosol)
   Genes: pfl:PFL_5093 or fes:HER31_00095

20. CDP-4-dehydro-3,6-dideoxy-D-glucose:NADP+ 3-oxydoreductase (rxn02433_c), EC 1.17.1.1
   H2O + NADP + CDP-4-dehydro-3,6-dideoxy-D-glucose <=> NADPH + H+ + CDP-4-dehydro-6-deoxy-D-glucose  (cytosol)
   Genes: pfl:PFL_5093 or fes:HER31_00095

21. rxn07474 (rxn07474_c), EC 2.6.1.87, 2.6.1.92
   UDP-L-Ara4O + L-Glutamate <=> UDP-L-Ara4N + 2-Oxoglutarate  (cytosol)
   Genes: drs:DEHRE_13200

22. Udp-4-Deoxy-4-Formamido-L-Arabinose:Undecaprenyl-Phosphate 4-Deoxy-4-Formamido-L-Arabinosyltransferase (rxn07476_c), EC 2.4.2.-, 2.7.8.30
   UDP-L-Ara4FN + H+ + Undecaprenylphosphate <=> Undecaprenyl phosphate alpha-L-Ara4FN + UDP  (cytosol)
   Genes: acii:C4901_01075